EMBL GEMs Nonomuraea pusilla DSM 43357: Glycine, serine, alanine, and threonine metabolism
Organism: Nonomuraea pusilla DSM 43357
4 reactions and 5 genes.
The model file names no subsystems; reactions are grouped by the subsystem or pathway that their identifiers have in BiGG, VMH, KEGG or MetaCyc, so a group may be only a fragment of its pathway.

- L-2-Amino-3-oxobutanoate + CoA -> Acetyl-CoA + Glycine in the cytosol. Glycine C acetyltransferase  irreversible (EC 2.3.1.37), encoded by WP_055507729.1.
- L-Homoserine + NAD+ <-> L-Aspartate 4-semialdehyde + H+ + NADH in the cytosol. HSDx (EC 1.1.1.3), encoded by WP_082535435.1.
- L-Allo-threonine -> Acetaldehyde + Glycine in the cytosol. L-allo-Threonine Aldolase (EC 4.1.2.5), encoded by WP_055503313.1.
- L-Threonine -> Acetaldehyde + Glycine in the cytosol. Threonine aldolase (EC 4.1.2.5), encoded by WP_055503313.1 or WP_055505893.1 or WP_091104593.1.